AMP biosynthesis via de novo pathway in Dorcoceras hygrometricum

Class: Purine metabolism. Proteins placed by automatic annotation (unreviewed entries).

Sub-pathway: AMP from IMP
Step 1 of 2: adenylosuccinate synthase (EC 6.3.4.4). Genes: PURA (F511_08129, A0A2Z7A193)
  IMP + L-aspartate + GTP = N(6)-(1,2-dicarboxyethyl)-AMP + GDP + phosphate + 2 H(+) [RHEA:15753]
Step 2 of 2: adenylosuccinate lyase (EC 4.3.2.2). Genes: F511_34101 (A0A2Z7A8I8), F511_26291 (A0A2Z7DFJ6)
  N(6)-(1,2-dicarboxyethyl)-AMP = fumarate + AMP [RHEA:16853]
  (2S)-2-[5-amino-1-(5-phospho-beta-D-ribosyl)imidazole-4-carboxamido]succinate = 5-amino-1-(5-phospho-beta-D-ribosyl)imidazole-4-carboxamide + fumarate [RHEA:23920]
